# Thiamine metabolism - Mycoplasmopsis californica ST-6
KEGG pathway mcr00730
Organism: Mycoplasmopsis californica ST-6 (Prokaryotes > Bacteria > Mycoplasmatota > Mycoplasmopsis)
Projected from a reference pathway through KEGG orthologs, so not all of it need apply to this organism.
Class: Metabolism > Metabolism of cofactors and vitamins

Reactions
Adenylyl-[sulfur-carrier protein] => Thiocarboxy-[sulfur-carrier protein]. [Enzyme]-S-sulfanylcysteine + Adenylyl-[sulfur-carrier protein] + Reduced acceptor <=> AMP + Thiocarboxy-[sulfur-carrier protein] + [Enzyme]-cysteine + Acceptor (R07461, EC 2.8.1.4). Catalysed by tRNA uracil 4-sulfurtransferase: MCFN_01210.
Thiamin monophosphate => Thiamine. Thiamin monophosphate + H2O <=> Thiamine + Orthophosphate (R02135, EC 3.1.3.100). Catalysed by ribosome biogenesis GTPase / thiamine phosphate phosphatase: MCFN_00945.
Thiamin diphosphate => Thiamin monophosphate. Thiamin diphosphate + H2O <=> Thiamin monophosphate + Orthophosphate (R00615, EC 3.6.1.-). Catalysed by ribosome biogenesis GTPase / thiamine phosphate phosphatase: MCFN_00945.
Thiamin diphosphate => Thiamin triphosphate. Thiamin diphosphate + ADP <=> Thiamin triphosphate + AMP (R11319, EC 2.7.4.3). Catalysed by adenylate kinase: adk (MCFN_01455).
